Organism: Allofrancisella frigidaquae. Proteins placed by automatic annotation (unreviewed entries).

Sub-pathway: D-ribose 5-phosphate from D-ribulose 5-phosphate (non-oxidative stage)
Step 1 of 1: ribose-5-phosphate isomerase (EC 5.3.1.6). Genes: rpiA (E3E15_02645, A0A6M3HWB1)
  aldehydo-D-ribose 5-phosphate = D-ribulose 5-phosphate [RHEA:14657]

Sub-pathway: D-glyceraldehyde 3-phosphate and beta-D-fructose 6-phosphate from D-ribose 5-phosphate and D-xylulose 5-phosphate (non-oxidative stage)
Step 2 of 3: transaldolase (EC 2.2.1.2). Genes: tal (E3E15_03770, A0A6M3HWT5)
  D-sedoheptulose 7-phosphate + D-glyceraldehyde 3-phosphate = D-erythrose 4-phosphate + beta-D-fructose 6-phosphate [RHEA:17053]

Pathway: pentose phosphate pathway (carbohydrate degradation) in Allofrancisella frigidaquae.
